Organism: Anthoceros agrestis
Source: MapMan bin assignment (PLAZA 5.0)

Genes assigned to this bin (2):
- AagrBONN_evm.TU.Sc2ySwM_228.2263
- AagrBONN_evm.TU.Sc2ySwM_344.892

MapMan bin: Protein biosynthesis > ribosome biogenesis > large ribosomal subunit (LSU) > LSU proteome > component RPL36a
Identifier: 17.1.2.1.38
Parent bin: Protein biosynthesis > ribosome biogenesis > large ribosomal subunit (LSU) > LSU proteome
